# Lysine degradation - Clostridium pasteurianum DSM 525 = ATCC 6013
KEGG pathway cpae00310
Organism: Clostridium pasteurianum DSM 525 = ATCC 6013 (Prokaryotes > Bacteria > Clostridia > Clostridium)
The steps and any description are KEGG's general ones. This genome's genes are matched to them by orthology.
Class: Metabolism > Amino acid metabolism

## Reactions
5-Aminopentanoate <=> 5-Oxopentanoate. 5-Aminopentanoate + 2-Oxoglutarate <=> 5-Oxopentanoate + L-Glutamate (R02274, EC 2.6.1.48). Catalysed by 4-aminobutyrate aminotransferase / (S)-3-amino-2-methylpropionate transaminase / 5-aminovalerate transaminase: gabT1 (CPAST_c11830), puuE (CPAST_c39030).
Acetoacetyl-CoA => Acetyl-CoA. 2 Acetyl-CoA <=> CoA + Acetoacetyl-CoA (R00238, EC 2.3.1.9). Catalysed by acetyl-CoA C-acetyltransferase: thlA1 (CPAST_c08620), thlA2 (CPAST_c35710).
Enzyme N6-(dihydrolipoyl)lysine => Enzyme N6-(lipoyl)lysine. Enzyme N6-(dihydrolipoyl)lysine + NAD+ <=> Enzyme N6-(lipoyl)lysine + NADH + H+ (R07618, EC 1.8.1.4). Catalysed by dihydrolipoyl dehydrogenase: lpd (CPAST_c19680).
L-Lysine <=> (3S)-3,6-Diaminohexanoate (R00461, EC 5.4.3.2). Catalysed by lysine 2,3-aminomutase: kamA (CPAST_c31480).
(3S)-3,6-Diaminohexanoate <=> (3S,5S)-3,5-Diaminohexanoate (R03275, EC 5.4.3.3). Catalysed by beta-lysine 5,6-aminomutase alpha subunit: kamD (CPAST_c31450); beta-lysine 5,6-aminomutase beta subunit: kamE (CPAST_c31440).
(3S,5S)-3,5-Diaminohexanoate <=> (S)-5-Amino-3-oxohexanoic acid. (3S,5S)-3,5-Diaminohexanoate + H2O + NAD+ <=> (S)-5-Amino-3-oxohexanoic acid + Ammonia + NADH + H+ (R03349, EC 1.4.1.11). Catalysed by L-erythro-3,5-diaminohexanoate dehydrogenase: kdd (CPAST_c31490).
(S)-5-Amino-3-oxohexanoic acid => Acetoacetate + L-3-Aminobutyryl-CoA. (S)-5-Amino-3-oxohexanoic acid + Acetyl-CoA <=> L-3-Aminobutyryl-CoA + Acetoacetate (R10564, EC 2.3.1.247). Catalysed by 3-keto-5-aminohexanoate cleavage enzyme: kce (CPAST_c31500).
L-3-Aminobutyryl-CoA => Crotonoyl-CoA. L-3-Aminobutyryl-CoA <=> Crotonoyl-CoA + Ammonia (R03030, EC 4.3.1.14). Catalysed by 3-aminobutyryl-CoA ammonia-lyase: kal (CPAST_c31510).
Acetoacetate + Butanoyl-CoA => Acetoacetyl-CoA. Butanoyl-CoA + Acetoacetate <=> Butanoic acid + Acetoacetyl-CoA (R01365, EC 2.8.3.9). Catalysed by acetate CoA/acetoacetate CoA-transferase alpha subunit: atoD (CPAST_c08850), ctfA (CPAST_c15170); acetate CoA/acetoacetate CoA-transferase beta subunit: ctfB1 (CPAST_c08840), ctfB2 (CPAST_c15180).
D-Lysine <=> (2R,5S)-2,5-Diaminohexanoate (R02852, EC 5.4.3.3). Catalysed by beta-lysine 5,6-aminomutase alpha subunit: kamD; beta-lysine 5,6-aminomutase beta subunit: kamE.
4-Trimethylammoniobutanal => 4-Trimethylammoniobutanoate. 4-Trimethylammoniobutanal + NAD+ + H2O <=> 4-Trimethylammoniobutanoate + NADH + H+ (R03283, EC 1.2.1.3). Catalysed by aldehyde dehydrogenase (NAD+): aldA (CPAST_c23760).
